Nucleotide metabolism > purines > catabolism > allantoate amidohydrolase (AAH)
Eragrostis curvula, MapMan bin assignment (PLAZA 5.0)

Identifier: 6.1.5.8
Parent bin: Nucleotide metabolism > purines > catabolism

Genes assigned to this bin (1):
- EJB05_41867
